Chromatin organisation > nucleosome remodeling > other chromatin remodeling activities > SSO1653-like group > chromatin remodeling factor (SHPRH)
Selaginella moellendorffii, MapMan bin assignment (PLAZA 5.0)

Identifier: 12.4.8.2.1
Parent bin: Chromatin organisation > nucleosome remodeling > other chromatin remodeling activities > SSO1653-like group

Genes assigned to this bin (4):
SMO140G0092, SMO351G0460, SMO338G0037, SMO361G0687
